# Cellular respiration > tricarboxylic acid cycle > succinate dehydrogenase complex > assembly > flavinylation factor (SDHAF2)

Organism: Vanilla planifolia
Source: MapMan bin assignment (PLAZA 5.0)

Genes assigned to this bin (1):
- HPP92_006440

Identifier: 2.3.6.2.1
Parent bin: Cellular respiration > tricarboxylic acid cycle > succinate dehydrogenase complex > assembly
